One subsystem of EMBL GEMs Acidithiobacillus thiooxidans ATCC 19377, a genome-scale metabolic model of Acidithiobacillus thiooxidans ATCC 19377: 8 reactions and 7 genes.
The model file names no subsystems; reactions are grouped by the subsystem or pathway that their identifiers have in BiGG, VMH, KEGG or MetaCyc, so a group may be only a fragment of its pathway.

reaction | equation | compartment | EC | gene rule | PMID
Fumarase | Fumarate + H2O ⇌ L-Malate | cytosol | 4.2.1.2 | WP_010637071.1 | -
Malate dehydrogenase | L-Malate + Nicotinamide adenine dinucleotide ⇌ H+ + Nicotinamide adenine dinucleotide - reduced + Oxaloacetate | cytosol | 1.1.1.37 | WP_010638146.1 | -
Citrate synthase | Acetyl-CoA + H2O + Oxaloacetate → Citrate + Coenzyme A + H+ | cytosol | 2.3.3.3 | WP_010640693.1 | -
Aconitase | Citrate ⇌ Isocitrate | cytosol | 4.2.1.3 | WP_010641545.1 | -
Aconitase (half-reaction B, Isocitrate hydro-lyase) | Cis-Aconitate + H2O ⇌ Isocitrate | cytosol | 4.2.1.3 | WP_010641545.1 | -
Isocitrate dehydrogenase (NADP) | Isocitrate + Nicotinamide adenine dinucleotide phosphate ⇌ 2-Oxoglutarate + CO2 + Nicotinamide adenine dinucleotide phosphate - reduced | cytosol | 1.1.1.42 | WP_010641546.1 | -
Aconitase (half-reaction A, Citrate hydro-lyase) | Citrate ⇌ Cis-Aconitate + H2O | cytosol | 4.2.1.3 | WP_010641545.1 | -
Succinyl-CoA synthetase (ADP-forming) | ATP + Coenzyme A + Succinate ⇌ ADP + Phosphate + Succinyl-CoA | cytosol | 6.2.1.5 | WP_010641547.1 and WP_010641549.1 | -

Genes: WP_010641545.1, WP_010640693.1, WP_010637071.1, WP_010641546.1, WP_010638146.1, WP_010641547.1, WP_010641549.1

Subsystem: Citric Acid Cycle